Organism: Albugo candida. Proteins placed by automatic annotation (unreviewed entries).

Sub-pathway: L-glutamate 5-semialdehyde from L-glutamate
Step 2 of 2: glutamate-5-semialdehyde dehydrogenase (EC 1.2.1.41); glutamate 5-kinase (EC 2.7.2.11). Genes: BN9_033030 (A0A024G782)
  L-glutamate 5-semialdehyde + phosphate + NADP(+) = L-glutamyl 5-phosphate + NADPH + H(+) [RHEA:19541]
  L-glutamate + ATP = L-glutamyl 5-phosphate + ADP [RHEA:14877]

Sub-pathway: L-glutamate 5-semialdehyde from L-ornithine
Step 1 of 1: ornithine aminotransferase (EC 2.6.1.13). Genes: BN9_042820 (A0A024G9R9)
  a 2-oxocarboxylate + L-ornithine = L-glutamate 5-semialdehyde + an L-alpha-amino acid [RHEA:13877]
  L-ornithine + 2-oxoglutarate = L-glutamate 5-semialdehyde + L-glutamate [RHEA:25160]

Pathway: L-proline biosynthesis (amino-acid biosynthesis) in Albugo candida.
